MapMan bin: Secondary metabolism > phenolics > flavonoid biosynthesis > polyketide/acetate pathway > enoyl-CoA hydratase (ECH)
Species: Ananas comosus
Database: MapMan bin assignment (PLAZA 5.0)
Identifier: 9.2.2.1.1
Parent bin: Secondary metabolism > phenolics > flavonoid biosynthesis > polyketide/acetate pathway

Genes assigned to this bin (1):
- Aco005331
